Isopentenyl diphosphate biosynthesis via DXP pathway in Algoriphagus chordae

Class: Isoprenoid biosynthesis. Proteins placed by automatic annotation (unreviewed entries).

Sub-pathway: isopentenyl diphosphate from 1-deoxy-D-xylulose 5-phosphate
Step 1 of 6: 1-deoxy-D-xylulose-5-phosphate reductoisomerase (EC 1.1.1.267). Genes: dxr (LV85_04265, A0A2W7QD48)
  2-C-methyl-D-erythritol 4-phosphate + NADP(+) = 1-deoxy-D-xylulose 5-phosphate + NADPH + H(+) [RHEA:13717]
Step 2 of 6: 2-C-methyl-D-erythritol 4-phosphate cytidylyltransferase (EC 2.7.7.60). Genes: ispD (LV85_04026, A0A2W7QEV5)
  2-C-methyl-D-erythritol 4-phosphate + CTP + H(+) = 4-CDP-2-C-methyl-D-erythritol + diphosphate [RHEA:13429]
Step 3 of 6: 4-(cytidine 5'-diphospho)-2-C-methyl-D-erythritol kinase (EC 2.7.1.148). Genes: ispE (LV85_01767, A0A2W7RGD4)
  4-CDP-2-C-methyl-D-erythritol + ATP = 4-CDP-2-C-methyl-D-erythritol 2-phosphate + ADP + H(+) [RHEA:18437]
Step 4 of 6: 2-C-methyl-D-erythritol 2,4-cyclodiphosphate synthase (EC 4.6.1.12). Genes: ispF (LV85_01702, A0A2W7QYC1)
  4-CDP-2-C-methyl-D-erythritol 2-phosphate = 2-C-methyl-D-erythritol 2,4-cyclic diphosphate + CMP [RHEA:23864]
Step 5 of 6: (E)-4-hydroxy-3-methylbut-2-enyl-diphosphate synthase (flavodoxin) (EC 1.17.7.3); (E)-4-hydroxy-3-methylbut-2-enyl-diphosphate synthase (ferredoxin) (EC 1.17.7.1). Genes: ispG (LV85_03383, A0A2W7QKI9)
  (2E)-4-hydroxy-3-methylbut-2-enyl diphosphate + oxidized [flavodoxin] + H2O + 2 H(+) = 2-C-methyl-D-erythritol 2,4-cyclic diphosphate + reduced [flavodoxin] [RHEA:43604]
  (2E)-4-hydroxy-3-methylbut-2-enyl diphosphate + 2 oxidized [2Fe-2S]-[ferredoxin] + H2O = 2-C-methyl-D-erythritol 2,4-cyclic diphosphate + 2 reduced [2Fe-2S]-[ferredoxin] + H(+) [RHEA:26119]
Step 6 of 6: 4-hydroxy-3-methylbut-2-enyl diphosphate reductase (EC 1.17.7.4). Genes: ispH (LV85_04091, A0A2W7QEP8)
  isopentenyl diphosphate + 2 oxidized [2Fe-2S]-[ferredoxin] + H2O = (2E)-4-hydroxy-3-methylbut-2-enyl diphosphate + 2 reduced [2Fe-2S]-[ferredoxin] + 2 H(+) [RHEA:24488]
  dimethylallyl diphosphate + 2 oxidized [2Fe-2S]-[ferredoxin] + H2O = (2E)-4-hydroxy-3-methylbut-2-enyl diphosphate + 2 reduced [2Fe-2S]-[ferredoxin] + 2 H(+) [RHEA:24825]
Step 6 of 6: 4-hydroxy-3-methylbut-2-enyl diphosphate reductase (EC 1.17.7.4). Genes: ispH (LV85_01743, A0A2W7RR92)
  dimethylallyl diphosphate + 2 oxidized [2Fe-2S]-[ferredoxin] + H2O = (2E)-4-hydroxy-3-methylbut-2-enyl diphosphate + 2 reduced [2Fe-2S]-[ferredoxin] + 2 H(+) [RHEA:24825]
  isopentenyl diphosphate + 2 oxidized [2Fe-2S]-[ferredoxin] + H2O = (2E)-4-hydroxy-3-methylbut-2-enyl diphosphate + 2 reduced [2Fe-2S]-[ferredoxin] + 2 H(+) [RHEA:24488]
